# Lipoic acid metabolism - Thermoflavifilum sp.
KEGG pathway theo00785
Organism: Thermoflavifilum sp. (Prokaryotes > Bacteria > Bacteroidota > Thermoflavifilum)
Derived from the reference map by orthology, which does not show that the pathway is active here.
Class: Metabolism > Metabolism of cofactors and vitamins

Pyruvate oxidation, pyruvate => acetyl-CoA (module M00307, complete in this genome):
1. Pyruvate + Thiamin diphosphate => 2-(alpha-Hydroxyethyl)thiamine diphosphate. Pyruvate + Thiamin diphosphate <=> 2-(alpha-Hydroxyethyl)thiamine diphosphate + CO2 (R00014, EC 1.2.4.1). Catalysed by pyruvate dehydrogenase E1 component subunit alpha: pdhA (IMW88_09040); pyruvate dehydrogenase E1 component subunit beta: IMW88_08525.
2. 2-(alpha-Hydroxyethyl)thiamine diphosphate + Enzyme N6-(lipoyl)lysine <=> [Dihydrolipoyllysine-residue acetyltransferase] S-acetyldihydrolipoyllysine + Thiamin diphosphate (R03270, EC 1.2.4.1). Catalysed by pyruvate dehydrogenase E1 component subunit alpha: pdhA; pyruvate dehydrogenase E1 component subunit beta: IMW88_08525.
3. [Dihydrolipoyllysine-residue acetyltransferase] S-acetyldihydrolipoyllysine => Acetyl-CoA + Enzyme N6-(dihydrolipoyl)lysine. Acetyl-CoA + Enzyme N6-(dihydrolipoyl)lysine <=> CoA + [Dihydrolipoyllysine-residue acetyltransferase] S-acetyldihydrolipoyllysine (R02569, EC 2.3.1.12). Catalysed by pyruvate dehydrogenase E2 component (dihydrolipoyllysine-residue acetyltransferase): IMW88_05450.
- Alternative to steps 1-3: Pyruvate => Acetyl-CoA. Pyruvate + CoA + NAD+ <=> Acetyl-CoA + CO2 + NADH + H+ (R00209, EC 1.2.1.104). Catalysed by pyruvate dehydrogenase E1 component subunit alpha: pdhA; pyruvate dehydrogenase E1 component subunit beta: IMW88_08525; dihydrolipoyl dehydrogenase: lpdA (IMW88_11090); pyruvate dehydrogenase E2 component (dihydrolipoyllysine-residue acetyltransferase): IMW88_05450.
4. Enzyme N6-(dihydrolipoyl)lysine <=> Enzyme N6-(lipoyl)lysine. Enzyme N6-(dihydrolipoyl)lysine + NAD+ <=> Enzyme N6-(lipoyl)lysine + NADH + H+ (R07618, EC 1.8.1.4). Catalysed by dihydrolipoyl dehydrogenase: lpdA.

Lipoic acid biosynthesis, plants and bacteria, octanoyl-ACP => dihydrolipoyl-E2/H (module M00881, complete in this genome):
1. Octanoyl-[acp] => [Lipoyl-carrier protein E2]-N6-octanoyl-L-lysine. Octanoyl-[acp] + Lipoyl-carrier protein E2 <=> [Lipoyl-carrier protein E2]-N6-octanoyl-L-lysine + Acyl-carrier protein (R12427, EC 2.3.1.181). Catalysed by lipoyl(octanoyl) transferase: lipB (IMW88_08210).
2. [Lipoyl-carrier protein E2]-N6-octanoyl-L-lysine => Enzyme N6-(dihydrolipoyl)lysine. [Lipoyl-carrier protein E2]-N6-octanoyl-L-lysine + [Fe-S] cluster scaffold protein carrying a [4Fe-4S]2+ cluster + 2 S-Adenosyl-L-methionine + 2 Reduced [2Fe-2S] ferredoxin + 8 H+ <=> Enzyme N6-(dihydrolipoyl)lysine + [Fe-S] cluster scaffold protein + 2 Hydrogen sulfide + 4 Fe2+ + 2 L-Methionine + 2 5'-Deoxyadenosine + 2 Oxidized [2Fe-2S] ferredoxin (R12423, EC 2.8.1.8). Catalysed by lipoyl synthase: lipA (IMW88_00240).
3. From the substrate of step 1: Octanoyl-[acp] => [Glycine cleavage system H]-N6-octanoyl-L-lysine. Octanoyl-[acp] + Glycine cleavage system H <=> [Glycine cleavage system H]-N6-octanoyl-L-lysine + Acyl-carrier protein (R12428, EC 2.3.1.181). Catalysed by lipoyl(octanoyl) transferase: lipB.
4. [Glycine cleavage system H]-N6-octanoyl-L-lysine => Dihydrolipoylprotein. [Glycine cleavage system H]-N6-octanoyl-L-lysine + [Fe-S] cluster scaffold protein carrying a [4Fe-4S]2+ cluster + 2 S-Adenosyl-L-methionine + 2 Reduced [2Fe-2S] ferredoxin + 8 H+ <=> Dihydrolipoylprotein + [Fe-S] cluster scaffold protein + 2 Hydrogen sulfide + 4 Fe2+ + 2 L-Methionine + 2 5'-Deoxyadenosine + 2 Oxidized [2Fe-2S] ferredoxin (R12424, EC 2.8.1.8). Catalysed by lipoyl synthase: lipA.

Glycine cleavage system (module M00621, complete in this genome):
1. Glycine + Lipoylprotein <=> [Protein]-S8-aminomethyldihydrolipoyllysine + CO2 (R03425, EC 1.4.4.2). Catalysed by glycine cleavage system P protein (glycine dehydrogenase): gcvP (IMW88_01315).
2. [Protein]-S8-aminomethyldihydrolipoyllysine + Tetrahydrofolate <=> Dihydrolipoylprotein + 5,10-Methylenetetrahydrofolate + Ammonia (R04125, EC 2.1.2.10). Catalysed by glycine cleavage system T protein (aminomethyltransferase): gcvT (IMW88_03995).
3. Dihydrolipoylprotein <=> Lipoylprotein. Dihydrolipoylprotein + NAD+ <=> Lipoylprotein + NADH + H+ (R03815, EC 1.8.1.4). Catalysed by dihydrolipoyl dehydrogenase: lpdA.
4. From the substrate of step 2: Glycine + Tetrahydrofolate => Ammonia + 5,10-Methylenetetrahydrofolate. Glycine + Tetrahydrofolate + NAD+ <=> 5,10-Methylenetetrahydrofolate + Ammonia + CO2 + NADH + H+ (R01221, EC 1.4.1.27). Catalysed by glycine cleavage system P protein (glycine dehydrogenase): gcvP; dihydrolipoyl dehydrogenase: lpdA; glycine cleavage system T protein (aminomethyltransferase): gcvT; glycine cleavage system H protein: gcvH (IMW88_05300).

Further reactions:
- 2-Oxoglutarate + Thiamin diphosphate => 3-Carboxy-1-hydroxypropyl-ThPP. 2-Oxoglutarate + Thiamin diphosphate <=> 3-Carboxy-1-hydroxypropyl-ThPP + CO2 (R00621, EC 1.2.4.2). Catalysed by 2-oxoglutarate dehydrogenase E1 component: IMW88_01065.
- 3-Carboxy-1-hydroxypropyl-ThPP + Enzyme N6-(lipoyl)lysine <=> [Dihydrolipoyllysine-residue succinyltransferase] S-succinyldihydrolipoyllysine + Thiamin diphosphate (R03316, EC 1.2.4.2). Catalysed by 2-oxoglutarate dehydrogenase E1 component: IMW88_01065.
- Links Thiamin diphosphate + 3-Methyl-2-oxobutanoic acid and 2-Methyl-1-hydroxypropyl-ThPP. 3-Methyl-2-oxobutanoic acid + Thiamin diphosphate <=> 2-Methyl-1-hydroxypropyl-ThPP + CO2 (R07599, EC 1.2.4.4). Catalysed by 2-oxoisovalerate dehydrogenase E1 component: IMW88_04505.
- Links 2-Methyl-1-hydroxypropyl-ThPP + Enzyme N6-(lipoyl)lysine and Thiamin diphosphate + [Dihydrolipoyllysine-residue (2-methylpropanoyl)transferase] S-(2-methylpropanoyl)dihydrolipoyllysine. 2-Methyl-1-hydroxypropyl-ThPP + Enzyme N6-(lipoyl)lysine <=> [Dihydrolipoyllysine-residue (2-methylpropanoyl)transferase] S-(2-methylpropanoyl)dihydrolipoyllysine + Thiamin diphosphate (R07600, EC 1.2.4.4). Catalysed by 2-oxoisovalerate dehydrogenase E1 component: IMW88_04505.
- Links Thiamin diphosphate + 4-Methyl-2-oxopentanoate and 3-Methyl-1-hydroxybutyl-ThPP. 4-Methyl-2-oxopentanoate + Thiamin diphosphate <=> 3-Methyl-1-hydroxybutyl-ThPP + CO2 (R07601, EC 1.2.4.4). Catalysed by 2-oxoisovalerate dehydrogenase E1 component: IMW88_04505.
- Links 3-Methyl-1-hydroxybutyl-ThPP + Enzyme N6-(lipoyl)lysine and Thiamin diphosphate + [Dihydrolipoyllysine-residue (2-methylpropanoyl)transferase] S-(3-methylbutanoyl)dihydrolipoyllysine. 3-Methyl-1-hydroxybutyl-ThPP + Enzyme N6-(lipoyl)lysine <=> [Dihydrolipoyllysine-residue (2-methylpropanoyl)transferase] S-(3-methylbutanoyl)dihydrolipoyllysine + Thiamin diphosphate (R07602, EC 1.2.4.4). Catalysed by 2-oxoisovalerate dehydrogenase E1 component: IMW88_04505.
- Links Thiamin diphosphate + (S)-3-Methyl-2-oxopentanoic acid and 2-Methyl-1-hydroxybutyl-ThPP. (S)-3-Methyl-2-oxopentanoic acid + Thiamin diphosphate <=> 2-Methyl-1-hydroxybutyl-ThPP + CO2 (R07603, EC 1.2.4.4). Catalysed by 2-oxoisovalerate dehydrogenase E1 component: IMW88_04505.
- Links 2-Methyl-1-hydroxybutyl-ThPP + Enzyme N6-(lipoyl)lysine and Thiamin diphosphate + [Dihydrolipoyllysine-residue (2-methylpropanoyl)transferase] S-(2-methylbutanoyl)dihydrolipoyllysine. 2-Methyl-1-hydroxybutyl-ThPP + Enzyme N6-(lipoyl)lysine <=> [Dihydrolipoyllysine-residue (2-methylpropanoyl)transferase] S-(2-methylbutanoyl)dihydrolipoyllysine + Thiamin diphosphate (R07604, EC 1.2.4.4). Catalysed by 2-oxoisovalerate dehydrogenase E1 component: IMW88_04505.
- [Dihydrolipoyllysine-residue succinyltransferase] S-glutaryldihydrolipoyllysine => Enzyme N6-(dihydrolipoyl)lysine + Glutaryl-CoA. Glutaryl-CoA + Enzyme N6-(dihydrolipoyl)lysine <=> CoA + [Dihydrolipoyllysine-residue succinyltransferase] S-glutaryldihydrolipoyllysine (R02571, EC 2.3.1.61). Catalysed by 2-oxoglutarate dehydrogenase E2 component (dihydrolipoamide succinyltransferase): odhB (IMW88_01060), IMW88_10770.
- [Dihydrolipoyllysine-residue succinyltransferase] S-succinyldihydrolipoyllysine => Succinyl-CoA + Enzyme N6-(dihydrolipoyl)lysine. Succinyl-CoA + Enzyme N6-(dihydrolipoyl)lysine <=> CoA + [Dihydrolipoyllysine-residue succinyltransferase] S-succinyldihydrolipoyllysine (R02570, EC 2.3.1.61). Catalysed by 2-oxoglutarate dehydrogenase E2 component (dihydrolipoamide succinyltransferase): odhB, IMW88_10770.

Modules complete in this genome:
- Glycine cleavage system (M00621)
- Pyruvate oxidation, pyruvate => acetyl-CoA (M00307)
- Lipoic acid biosynthesis, plants and bacteria, octanoyl-ACP => dihydrolipoyl-E2/H (M00881)
